# Protein modification > lipidation

Organism: Vaccinium macrocarpon
Source: MapMan bin assignment (PLAZA 5.0)

Protein modification > lipidation > N-terminal myristoylation (2):
vmacro22229, vmacro22228

Protein modification > lipidation > Cys-linked prenylation (3):
- vmacro10241
- vmacro18685
- vmacro15646

Protein modification > lipidation > Cys-linked S-acylation (5):
vmacro01910, vmacro06117, vmacro06119, vmacro22982, vmacro23528

Protein modification > lipidation > glycophosphatidylinositol (GPI) anchor addition (25):
vmacro18667, vmacro21952, vmacro12429, vmacro21498, vmacro13072, vmacro02772, vmacro20477, vmacro04125, vmacro22733, vmacro00089, vmacro21453, vmacro11846, vmacro05794, vmacro03555, vmacro00304, vmacro13924, vmacro06910, vmacro00088, vmacro22736, vmacro20338, vmacro19072, vmacro19009, vmacro14742, vmacro18287, vmacro20475

Identifier: 18.3
Parent bin: Protein modification
Child terms with annotated genes: Protein modification > lipidation > N-terminal myristoylation (2); Protein modification > lipidation > Cys-linked prenylation (3); Protein modification > lipidation > Cys-linked S-acylation (5); Protein modification > lipidation > glycophosphatidylinositol (GPI) anchor addition (25)
